Polypeptide chain elongation in Acidithiobacillus marinus

Class: Protein biosynthesis. Proteins placed by automatic annotation (unreviewed entries).

Other members. Genes: efp (B1757_04400, A0A2I1DNM0)
